Organism: Triticum dicoccoides
Source: MapMan bin assignment (PLAZA 5.0)

Genes assigned to this bin (4):
LOC119268133 TRIDC3AG028790 TRIDC4AG024640 TRIDC4BG029570

MapMan bin: Multi-process regulation > circadian clock system > evening element regulation > transcriptional co-activator (LNK)
Identifier: 27.1.6.1
Parent bin: Multi-process regulation > circadian clock system > evening element regulation
